Organism: Ancylobacter novellus DSM 506. Proteins placed by automatic annotation (unreviewed entries).

Member: lipid IVA 3-deoxy-D-manno-octulosonic acid transferase (EC 2.4.99.12). Genes: Snov_3998 (D6ZZS3)
  lipid IVA (E. coli) + CMP-3-deoxy-beta-D-manno-octulosonate = alpha-Kdo-(2->6)-lipid IVA (E. coli) + CMP + H(+) [RHEA:28066]

Pathway: LPS core biosynthesis (bacterial outer membrane biogenesis) in Ancylobacter novellus DSM 506.
